# Vesicle trafficking > multi-pathway trafficking regulation > target membrane fusion > regulation > tethering factor (TNO1)

Organism: Beta vulgaris subsp. vulgaris
Source: MapMan bin assignment (MapMan store resource 534)

Genes assigned to this bin (2):
- bv6_133920_sqku
- bv6_147610_hxmy

Identifier: 22.5.3.2.2
Parent bin: Vesicle trafficking > multi-pathway trafficking regulation > target membrane fusion > regulation
